Vitamin B6 metabolism in Pseudoramibacter alactolyticus ATCC 23263
Subsystem of AGORA2 Pseudoramibacter alactolyticus ATCC 23263, a genome-scale metabolic model of Pseudoramibacter alactolyticus ATCC 23263, version 2.01. It holds 8 reactions and 13 genes.
Reactions are grouped by the subsystem they have in other AGORA2 strains.

1. Erythrose 4-phosphate dehydrogenase (E4PD), EC 1.2.1.72
   D-Erythrose 4-phosphate + Water + Nicotinamide adenine dinucleotide <-> 4-Phospho-D-erythronate + 2 proton + Nicotinamide adenine dinucleotide - reduced  (cytoplasm)
   Genes: 887929.3.2382.peg
   MetaNetX MNXR1822

2. Erythronate 4-phosphate (4per) dehydrogenase (PERD), EC 1.1.1.290
   4-Phospho-D-erythronate + Nicotinamide adenine dinucleotide <-> proton + Nicotinamide adenine dinucleotide - reduced + 2-Oxo-3-hydroxy-4-phosphobutanoate  (cytoplasm)
   Genes: 887929.3.1296_4.peg or 887929.3.1730_4.peg or 887929.3.2100_4.peg or 887929.3.2448_4.peg or 887929.3.559_4.peg
   MetaNetX MNXR4160

3. O-Phospho-4-hydroxy-L-threonine:2-oxoglutarate aminotransferase (OHPBAT), EC 2.6.1.52
   L-glutamate + 2-Oxo-3-hydroxy-4-phosphobutanoate <-> 2-Oxoglutarate + O-Phospho-4-hydroxy-L-threonine  (cytoplasm)
   Genes: 887929.3.560.peg
   MetaNetX MNXR32039

4. 4-Hydroxy-L-threonine synthase (4HTHRS), EC 4.2.3.1
   Water + O-Phospho-4-hydroxy-L-threonine -> 4-Hydroxy-L-threonine + hydrogenphosphate  (cytoplasm)
   Genes: g.3589.peg.1003
   MetaNetX MNXR239

5. NAD-dependent threonine 4-phosphate dehydrogenase (PHTHRDH), EC 1.1.1.262
   Nicotinamide adenine dinucleotide + O-Phospho-4-hydroxy-L-threonine <-> 2-Amino-3-oxo-4-phosphonooxybutyrate + proton + Nicotinamide adenine dinucleotide - reduced  (cytoplasm)
   Genes: 887929.3.1537_7.peg or 887929.3.1560_7.peg
   MetaNetX MNXR85368

6. Pyridoxamine Kinase (PYDAMK), EC 2.7.1.35
   ATP + Pyridoxamine -> ADP + proton + Pyridoxamine 5-phosphate  (cytoplasm)
   Genes: g.3589.peg.771 or g.3589.peg.1433
   Rhea 25107; KEGG R02493; MetaNetX MNXR103357

7. Pyridoxal Kinase (PYDXK), EC 2.7.1.35
   ATP + Pyridoxal -> ADP + proton + Pyridoxal 5-phosphate  (cytoplasm)
   Genes: 887929.3.1240_11.peg
   Rhea 10227; KEGG R00174; MetaNetX MNXR103361

8. Pyridoxine Kinase (PYDXNK), EC 2.7.1.35
   ATP + Pyridoxine -> ADP + proton + Pyridoxine 5-phosphate  (cytoplasm)
   Genes: g.3589.peg.771 or g.3589.peg.1433
   Rhea 25111; KEGG R01909; MetaNetX MNXR103362